One subsystem of Photobacterium_phosphoreum_A38_bc82_testmultiplegenomes (TheMEMOLab/SalmonMicrobialGenomeAtlas_SMGA), a genome-scale metabolic model of Photobacterium phosphoreum: 128 reactions and 243 genes (part 2 of 2).

reaction | equation | compartment | EC | gene rule | PMID
D-mannose transport via PEP:Pyr PTS | D-Mannose [extracellular space] + Phosphoenolpyruvate [cytosol] => D-Mannose 6-phosphate [cytosol] + Pyruvate [cytosol] | several | - | (Photobacterium_phosphoreum_A38_bc82__testmultiplegenomes.RAST.CDS.3454 or Photobacterium_phosphoreum_A38_bc82__testmultiplegenomes.RAST.CDS.1615 or Photobacterium_phosphoreum_A38_bc82__testmultiplegenomes.RAST.CDS.3453) or Photobacterium_phosphoreum_A38_bc82__testmultiplegenomes.RAST.CDS.3287 or Photobacterium_phosphoreum_A38_bc82__testmultiplegenomes.RAST.CDS.3287 or Photobacterium_phosphoreum_A38_bc82__testmultiplegenomes.RAST.CDS.3287 | -
Melibiose transport in via symport, reversible | proton [extracellular space] + Melibiose [extracellular space] <=> proton [cytosol] + Melibiose [cytosol] | several | - | Photobacterium_phosphoreum_A38_bc82__testmultiplegenomes.RAST.CDS.600 | -
D-methionine transport via ABC system | ATP [cytosol] + Water [cytosol] + D-Methionine [extracellular space] => ADP [cytosol] + proton [cytosol] + D-Methionine [cytosol] + hydrogenphosphate [cytosol] | several | - | Photobacterium_phosphoreum_A38_bc82__testmultiplegenomes.RAST.CDS.3137 and Photobacterium_phosphoreum_A38_bc82__testmultiplegenomes.RAST.CDS.3136 | -
L-methionine S-oxide transport via ABC system | ATP [cytosol] + Water [cytosol] + L-Methionine Sulfoxide [extracellular space] => ADP [cytosol] + proton [cytosol] + L-Methionine Sulfoxide [cytosol] + hydrogenphosphate [cytosol] | several | - | Photobacterium_phosphoreum_A38_bc82__testmultiplegenomes.RAST.CDS.3136 and Photobacterium_phosphoreum_A38_bc82__testmultiplegenomes.RAST.CDS.3137 | -
L-methionine R-oxide transport via ABC system | ATP [cytosol] + Water [cytosol] + L-methionine-R-sulfoxide [extracellular space] => ADP [cytosol] + proton [cytosol] + L-methionine-R-sulfoxide [cytosol] + hydrogenphosphate [cytosol] | several | - | Photobacterium_phosphoreum_A38_bc82__testmultiplegenomes.RAST.CDS.3136 and Photobacterium_phosphoreum_A38_bc82__testmultiplegenomes.RAST.CDS.3137 | -
L-methionine transport via ABC system | ATP [cytosol] + Water [cytosol] + L-methionine [extracellular space] => ADP [cytosol] + proton [cytosol] + L-methionine [cytosol] + hydrogenphosphate [cytosol] | several | - | (Photobacterium_phosphoreum_A38_bc82__testmultiplegenomes.RAST.CDS.3137 and Photobacterium_phosphoreum_A38_bc82__testmultiplegenomes.RAST.CDS.3136) or (Photobacterium_phosphoreum_A38_bc82__testmultiplegenomes.RAST.CDS.3138 or Photobacterium_phosphoreum_A38_bc82__testmultiplegenomes.RAST.CDS.3139 or Photobacterium_phosphoreum_A38_bc82__testmultiplegenomes.RAST.CDS.4695) | -
mannitol transport via PEP:Pyr PTS | D-Mannitol [extracellular space] + Phosphoenolpyruvate [cytosol] => D-Mannitol 1-phosphate [cytosol] + Pyruvate [cytosol] | several | - | Photobacterium_phosphoreum_A38_bc82__testmultiplegenomes.RAST.CDS.3453 or Photobacterium_phosphoreum_A38_bc82__testmultiplegenomes.RAST.CDS.1615 or Photobacterium_phosphoreum_A38_bc82__testmultiplegenomes.RAST.CDS.3454 | -
manganese transport via ABC system | ATP [cytosol] + Water [cytosol] + Mn2+ [extracellular space] => ADP [cytosol] + proton [cytosol] + Mn2+ [cytosol] + hydrogenphosphate [cytosol] | several | 3.6.3.35 | Photobacterium_phosphoreum_A38_bc82__testmultiplegenomes.RAST.CDS.4332 and Photobacterium_phosphoreum_A38_bc82__testmultiplegenomes.RAST.CDS.4330 and Photobacterium_phosphoreum_A38_bc82__testmultiplegenomes.RAST.CDS.4329 and Photobacterium_phosphoreum_A38_bc82__testmultiplegenomes.RAST.CDS.4331 | -
manganese transport in via proton symport | proton [extracellular space] + Mn2+ [extracellular space] => proton [cytosol] + Mn2+ [cytosol] | several | - | Photobacterium_phosphoreum_A38_bc82__testmultiplegenomes.RAST.CDS.4248 | -
sodium transport out via proton antiport | proton [extracellular space] + Sodium [cytosol] => proton [cytosol] + Sodium [extracellular space] | several | - | Photobacterium_phosphoreum_A38_bc82__testmultiplegenomes.RAST.CDS.786 or Photobacterium_phosphoreum_A38_bc82__testmultiplegenomes.RAST.CDS.3173 or Photobacterium_phosphoreum_A38_bc82__testmultiplegenomes.RAST.CDS.4505 or Photobacterium_phosphoreum_A38_bc82__testmultiplegenomes.RAST.CDS.4505 or Photobacterium_phosphoreum_A38_bc82__testmultiplegenomes.RAST.CDS.2356 or (Photobacterium_phosphoreum_A38_bc82__testmultiplegenomes.RAST.CDS.1345 and Photobacterium_phosphoreum_A38_bc82__testmultiplegenomes.RAST.CDS.860) or Photobacterium_phosphoreum_A38_bc82__testmultiplegenomes.RAST.CDS.1345 or (Photobacterium_phosphoreum_A38_bc82__testmultiplegenomes.RAST.CDS.2394 or Photobacterium_phosphoreum_A38_bc82__testmultiplegenomes.RAST.CDS.2395) or (Photobacterium_phosphoreum_A38_bc82__testmultiplegenomes.RAST.CDS.1890 or Photobacterium_phosphoreum_A38_bc82__testmultiplegenomes.RAST.CDS.1889 or Photobacterium_phosphoreum_A38_bc82__testmultiplegenomes.RAST.CDS.1888) or Photobacterium_phosphoreum_A38_bc82__testmultiplegenomes.RAST.CDS.1516 or (Photobacterium_phosphoreum_A38_bc82__testmultiplegenomes.RAST.CDS.1519 or Photobacterium_phosphoreum_A38_bc82__testmultiplegenomes.RAST.CDS.1520 or Photobacterium_phosphoreum_A38_bc82__testmultiplegenomes.RAST.CDS.1518) or Photobacterium_phosphoreum_A38_bc82__testmultiplegenomes.RAST.CDS.1515 or Photobacterium_phosphoreum_A38_bc82__testmultiplegenomes.RAST.CDS.1517 or Photobacterium_phosphoreum_A38_bc82__testmultiplegenomes.RAST.CDS.4799 or (Photobacterium_phosphoreum_A38_bc82__testmultiplegenomes.RAST.CDS.2845 or Photobacterium_phosphoreum_A38_bc82__testmultiplegenomes.RAST.CDS.2846) or (Photobacterium_phosphoreum_A38_bc82__testmultiplegenomes.RAST.CDS.4823 or Photobacterium_phosphoreum_A38_bc82__testmultiplegenomes.RAST.CDS.4822) | -
Transport of Ammonium ion | Ammonium [extracellular space] <=> Ammonium [cytosol] | several | - | - | -
NADH:flavorubredoxin oxidoreductase, reversible | proton + Nicotinamide adenine dinucleotide - reduced + 2 Nitric oxide <=> Water + Nitrous oxide + Nicotinamide adenine dinucleotide | cytosol | - | Photobacterium_phosphoreum_A38_bc82__testmultiplegenomes.RAST.CDS.3441 | -
nickel transport via ABC system | ATP [cytosol] + Water [cytosol] + nickel [extracellular space] => ADP [cytosol] + proton [cytosol] + nickel [cytosol] + hydrogenphosphate [cytosol] | several | 3.6.3.24 | Photobacterium_phosphoreum_A38_bc82__testmultiplegenomes.RAST.CDS.3435 or Photobacterium_phosphoreum_A38_bc82__testmultiplegenomes.RAST.CDS.2477 | -
NMN permease | NMN [extracellular space] => NMN [cytosol] | several | - | Photobacterium_phosphoreum_A38_bc82__testmultiplegenomes.RAST.CDS.3927 | -
O2 transport in via diffusion | O2 [extracellular space] => O2 [cytosol] | several | - | - | -
Octadecanoate transport via proton symport | proton [extracellular space] + octadecanoate (n-C18:0) [extracellular space] => proton [cytosol] + octadecanoate (n-C18:0) [cytosol] | several | - | Photobacterium_phosphoreum_A38_bc82__testmultiplegenomes.RAST.CDS.80 or Photobacterium_phosphoreum_A38_bc82__testmultiplegenomes.RAST.CDS.512 or Photobacterium_phosphoreum_A38_bc82__testmultiplegenomes.RAST.CDS.513 or Photobacterium_phosphoreum_A38_bc82__testmultiplegenomes.RAST.CDS.1507 or Photobacterium_phosphoreum_A38_bc82__testmultiplegenomes.RAST.CDS.1506 | -
Lead (Pb+2) ABC transporter | ATP [cytosol] + Water [cytosol] + Lead [cytosol] => ADP [cytosol] + proton [cytosol] + Lead [extracellular space] + hydrogenphosphate [cytosol] | several | - | Photobacterium_phosphoreum_A38_bc82__testmultiplegenomes.RAST.CDS.216 or Photobacterium_phosphoreum_A38_bc82__testmultiplegenomes.RAST.CDS.3227 or Photobacterium_phosphoreum_A38_bc82__testmultiplegenomes.RAST.CDS.3226 or Photobacterium_phosphoreum_A38_bc82__testmultiplegenomes.RAST.CDS.3228 | -
L-phenylalanine reversible transport via proton symport | proton [extracellular space] + L-phenylalanine [extracellular space] <=> proton [cytosol] + L-phenylalanine [cytosol] | several | - | - | -
phosphate transport via ABC system | ATP [cytosol] + Water [cytosol] + hydrogenphosphate [extracellular space] => ADP [cytosol] + proton [cytosol] + 2 hydrogenphosphate [cytosol] | several | 3.6.3.27 | (Photobacterium_phosphoreum_A38_bc82__testmultiplegenomes.RAST.CDS.317 or Photobacterium_phosphoreum_A38_bc82__testmultiplegenomes.RAST.CDS.4303 or Photobacterium_phosphoreum_A38_bc82__testmultiplegenomes.RAST.CDS.1754) or (Photobacterium_phosphoreum_A38_bc82__testmultiplegenomes.RAST.CDS.314 or Photobacterium_phosphoreum_A38_bc82__testmultiplegenomes.RAST.CDS.315 or Photobacterium_phosphoreum_A38_bc82__testmultiplegenomes.RAST.CDS.1748 or Photobacterium_phosphoreum_A38_bc82__testmultiplegenomes.RAST.CDS.316) or (Photobacterium_phosphoreum_A38_bc82__testmultiplegenomes.RAST.CDS.1744 or Photobacterium_phosphoreum_A38_bc82__testmultiplegenomes.RAST.CDS.312) or (Photobacterium_phosphoreum_A38_bc82__testmultiplegenomes.RAST.CDS.313 or Photobacterium_phosphoreum_A38_bc82__testmultiplegenomes.RAST.CDS.1745 or Photobacterium_phosphoreum_A38_bc82__testmultiplegenomes.RAST.CDS.1746 or Photobacterium_phosphoreum_A38_bc82__testmultiplegenomes.RAST.CDS.1747) | -
PIt6b irreversible | proton [extracellular space] + hydrogenphosphate [extracellular space] => proton [cytosol] + hydrogenphosphate [cytosol] | several | - | Photobacterium_phosphoreum_A38_bc82__testmultiplegenomes.RAST.CDS.2028 or Photobacterium_phosphoreum_A38_bc82__testmultiplegenomes.RAST.CDS.2029 | -
PIt7ir | 3 Sodium [extracellular space] + hydrogenphosphate [extracellular space] => 3 Sodium [cytosol] + hydrogenphosphate [cytosol] | several | - | Photobacterium_phosphoreum_A38_bc82__testmultiplegenomes.RAST.CDS.1892 or Photobacterium_phosphoreum_A38_bc82__testmultiplegenomes.RAST.CDS.1891 | -
Diphosphate export via proton symport | proton [cytosol] + Diphosphate [cytosol] => proton [extracellular space] + Diphosphate [extracellular space] | several | - | Photobacterium_phosphoreum_A38_bc82__testmultiplegenomes.RAST.CDS.2028 or Photobacterium_phosphoreum_A38_bc82__testmultiplegenomes.RAST.CDS.2029 | -
3-phenylpropionate transport via proton symport, reversible | proton [extracellular space] + Phenylpropanoate [extracellular space] <=> proton [cytosol] + Phenylpropanoate [cytosol] | several | - | Photobacterium_phosphoreum_A38_bc82__testmultiplegenomes.RAST.CDS.452 or Photobacterium_phosphoreum_A38_bc82__testmultiplegenomes.RAST.CDS.2197 | -
L-proline transport via ABC system | ATP [cytosol] + Water [cytosol] + L-proline [extracellular space] => ADP [cytosol] + proton [cytosol] + hydrogenphosphate [cytosol] + L-proline [cytosol] | several | - | Photobacterium_phosphoreum_A38_bc82__testmultiplegenomes.RAST.CDS.3744 or Photobacterium_phosphoreum_A38_bc82__testmultiplegenomes.RAST.CDS.3743 or Photobacterium_phosphoreum_A38_bc82__testmultiplegenomes.RAST.CDS.3742 | -
Na+/Proline-L Symporter | Sodium [extracellular space] + L-proline [extracellular space] => Sodium [cytosol] + L-proline [cytosol] | several | - | Photobacterium_phosphoreum_A38_bc82__testmultiplegenomes.RAST.CDS.4740 or Photobacterium_phosphoreum_A38_bc82__testmultiplegenomes.RAST.CDS.3502 or Photobacterium_phosphoreum_A38_bc82__testmultiplegenomes.RAST.CDS.3501 | -
Putrescine-ABC transport | ATP [cytosol] + Water [cytosol] + Putrescine [extracellular space] => ADP [cytosol] + proton [cytosol] + hydrogenphosphate [cytosol] + Putrescine [cytosol] | several | 3.6.3.31 | Photobacterium_phosphoreum_A38_bc82__testmultiplegenomes.RAST.CDS.762 or (Photobacterium_phosphoreum_A38_bc82__testmultiplegenomes.RAST.CDS.3586 or Photobacterium_phosphoreum_A38_bc82__testmultiplegenomes.RAST.CDS.4607 or Photobacterium_phosphoreum_A38_bc82__testmultiplegenomes.RAST.CDS.764 or Photobacterium_phosphoreum_A38_bc82__testmultiplegenomes.RAST.CDS.763) or Photobacterium_phosphoreum_A38_bc82__testmultiplegenomes.RAST.CDS.760 or Photobacterium_phosphoreum_A38_bc82__testmultiplegenomes.RAST.CDS.761 | -
putrescine transport in via proton symport | proton [extracellular space] + Putrescine [extracellular space] => proton [cytosol] + Putrescine [cytosol] | several | - | Photobacterium_phosphoreum_A38_bc82__testmultiplegenomes.RAST.CDS.2521 or Photobacterium_phosphoreum_A38_bc82__testmultiplegenomes.RAST.CDS.1236 or Photobacterium_phosphoreum_A38_bc82__testmultiplegenomes.RAST.CDS.2515 or Photobacterium_phosphoreum_A38_bc82__testmultiplegenomes.RAST.CDS.2518 or Photobacterium_phosphoreum_A38_bc82__testmultiplegenomes.RAST.CDS.1237 or Photobacterium_phosphoreum_A38_bc82__testmultiplegenomes.RAST.CDS.2513 or Photobacterium_phosphoreum_A38_bc82__testmultiplegenomes.RAST.CDS.2514 | -
riboflavin transport in via proton symport reversible | proton [extracellular space] + Riboflavin [extracellular space] <=> proton [cytosol] + Riboflavin [cytosol] | several | - | - | -
D-ribose transport via ABC system | ATP [cytosol] + Water [cytosol] + D-ribose [extracellular space] => ADP [cytosol] + proton [cytosol] + hydrogenphosphate [cytosol] + D-ribose [cytosol] | several | 3.6.3.17 | Photobacterium_phosphoreum_A38_bc82__testmultiplegenomes.RAST.CDS.3558 | -
salicin transport via PEP:Pyr PTS | Phosphoenolpyruvate [cytosol] + Salicin [extracellular space] => Pyruvate [cytosol] + Salicin 6-phosphate [cytosol] | several | - | Photobacterium_phosphoreum_A38_bc82__testmultiplegenomes.RAST.CDS.3453 or Photobacterium_phosphoreum_A38_bc82__testmultiplegenomes.RAST.CDS.3454 or Photobacterium_phosphoreum_A38_bc82__testmultiplegenomes.RAST.CDS.1615 | -
D sorbitol transport via PEPPyr PTS | Phosphoenolpyruvate [cytosol] + D-glucitol [extracellular space] => Pyruvate [cytosol] + D-Sorbitol 6-phosphate [cytosol] | several | - | Photobacterium_phosphoreum_A38_bc82__testmultiplegenomes.RAST.CDS.1615 or Photobacterium_phosphoreum_A38_bc82__testmultiplegenomes.RAST.CDS.3454 or Photobacterium_phosphoreum_A38_bc82__testmultiplegenomes.RAST.CDS.3453 | -
L-serine reversible transport via proton symport | proton [extracellular space] + L-serine [extracellular space] <=> proton [cytosol] + L-serine [cytosol] | several | - | Photobacterium_phosphoreum_A38_bc82__testmultiplegenomes.RAST.CDS.1461 or Photobacterium_phosphoreum_A38_bc82__testmultiplegenomes.RAST.CDS.950 or Photobacterium_phosphoreum_A38_bc82__testmultiplegenomes.RAST.CDS.3375 or Photobacterium_phosphoreum_A38_bc82__testmultiplegenomes.RAST.CDS.1170 or Photobacterium_phosphoreum_A38_bc82__testmultiplegenomes.RAST.CDS.1169 or Photobacterium_phosphoreum_A38_bc82__testmultiplegenomes.RAST.CDS.3215 or Photobacterium_phosphoreum_A38_bc82__testmultiplegenomes.RAST.CDS.949 or Photobacterium_phosphoreum_A38_bc82__testmultiplegenomes.RAST.CDS.3374 or Photobacterium_phosphoreum_A38_bc82__testmultiplegenomes.RAST.CDS.1462 | -
Siroheme transport via ABC system | ATP [cytosol] + Water [cytosol] + Siroheme [extracellular space] => ADP [cytosol] + proton [cytosol] + hydrogenphosphate [cytosol] + Siroheme [cytosol] | several | - | - | -
sulfate transport in via proton symport | proton [extracellular space] + sulfate [extracellular space] <=> proton [cytosol] + sulfate [cytosol] | several | - | Photobacterium_phosphoreum_A38_bc82__testmultiplegenomes.RAST.CDS.1466 or Photobacterium_phosphoreum_A38_bc82__testmultiplegenomes.RAST.CDS.168 or Photobacterium_phosphoreum_A38_bc82__testmultiplegenomes.RAST.CDS.169 | -
spermidine transport via ABC system | ATP [cytosol] + Water [cytosol] + Spermidine [extracellular space] => ADP [cytosol] + proton [cytosol] + hydrogenphosphate [cytosol] + Spermidine [cytosol] | several | 3.6.3.31 | Photobacterium_phosphoreum_A38_bc82__testmultiplegenomes.RAST.CDS.762 or (Photobacterium_phosphoreum_A38_bc82__testmultiplegenomes.RAST.CDS.3586 or Photobacterium_phosphoreum_A38_bc82__testmultiplegenomes.RAST.CDS.4607 or Photobacterium_phosphoreum_A38_bc82__testmultiplegenomes.RAST.CDS.764 or Photobacterium_phosphoreum_A38_bc82__testmultiplegenomes.RAST.CDS.763) or Photobacterium_phosphoreum_A38_bc82__testmultiplegenomes.RAST.CDS.760 or Photobacterium_phosphoreum_A38_bc82__testmultiplegenomes.RAST.CDS.761 | -
Succintate transport via proton symport (3 H) | 3 proton [extracellular space] + Succinate [extracellular space] => 3 proton [cytosol] + Succinate [cytosol] | several | - | Photobacterium_phosphoreum_A38_bc82__testmultiplegenomes.RAST.CDS.165 or Photobacterium_phosphoreum_A38_bc82__testmultiplegenomes.RAST.CDS.2193 | -
succinate transport via proton symport | proton [extracellular space] + Succinate [extracellular space] <=> proton [cytosol] + Succinate [cytosol] | several | - | - | -
sucrose transport via PEP:Pyr PTS | Phosphoenolpyruvate [cytosol] + Sucrose [extracellular space] => Pyruvate [cytosol] + Sucrose 6-phosphate [cytosol] | several | - | Photobacterium_phosphoreum_A38_bc82__testmultiplegenomes.RAST.CDS.3454 or Photobacterium_phosphoreum_A38_bc82__testmultiplegenomes.RAST.CDS.1615 or Photobacterium_phosphoreum_A38_bc82__testmultiplegenomes.RAST.CDS.3453 | -
sulfate transport via ABC system | ATP [cytosol] + Water [cytosol] + sulfate [extracellular space] => ADP [cytosol] + proton [cytosol] + hydrogenphosphate [cytosol] + sulfate [cytosol] | several | 3.6.3.25 | Photobacterium_phosphoreum_A38_bc82__testmultiplegenomes.RAST.CDS.1611 | -
thiamine transport via ABC system | ATP [cytosol] + Water [cytosol] + Thiamin [extracellular space] => ADP [cytosol] + proton [cytosol] + hydrogenphosphate [cytosol] + Thiamin [cytosol] | several | - | (Photobacterium_phosphoreum_A38_bc82__testmultiplegenomes.RAST.CDS.2061 or Photobacterium_phosphoreum_A38_bc82__testmultiplegenomes.RAST.CDS.2060) and Photobacterium_phosphoreum_A38_bc82__testmultiplegenomes.RAST.CDS.2064 and Photobacterium_phosphoreum_A38_bc82__testmultiplegenomes.RAST.CDS.2062 | -
trehalose transport via PEP:Pyr PTS | Phosphoenolpyruvate [cytosol] + Trehalose [extracellular space] => Pyruvate [cytosol] + alpha,alpha-Trehalose 6-phosphate [cytosol] | several | 2.7.1.69 | Photobacterium_phosphoreum_A38_bc82__testmultiplegenomes.RAST.CDS.3453 or Photobacterium_phosphoreum_A38_bc82__testmultiplegenomes.RAST.CDS.1615 or Photobacterium_phosphoreum_A38_bc82__testmultiplegenomes.RAST.CDS.3454 | -
L-tryptophan reversible transport via proton symport | proton [extracellular space] + L-tryptophan [extracellular space] <=> proton [cytosol] + L-tryptophan [cytosol] | several | - | Photobacterium_phosphoreum_A38_bc82__testmultiplegenomes.RAST.CDS.3131 | -
Tetradecanoate transport via proton symport | proton [extracellular space] + tetradecanoate (n-C14:0) [extracellular space] => proton [cytosol] + tetradecanoate (n-C14:0) [cytosol] | several | - | Photobacterium_phosphoreum_A38_bc82__testmultiplegenomes.RAST.CDS.1506 or Photobacterium_phosphoreum_A38_bc82__testmultiplegenomes.RAST.CDS.512 or Photobacterium_phosphoreum_A38_bc82__testmultiplegenomes.RAST.CDS.80 or Photobacterium_phosphoreum_A38_bc82__testmultiplegenomes.RAST.CDS.1507 or Photobacterium_phosphoreum_A38_bc82__testmultiplegenomes.RAST.CDS.513 | -
L-tyrosine reversible transport via proton symport | proton [extracellular space] + L-tyrosine [extracellular space] <=> proton [cytosol] + L-tyrosine [cytosol] | several | - | Photobacterium_phosphoreum_A38_bc82__testmultiplegenomes.RAST.CDS.1242 or Photobacterium_phosphoreum_A38_bc82__testmultiplegenomes.RAST.CDS.323 or Photobacterium_phosphoreum_A38_bc82__testmultiplegenomes.RAST.CDS.324 or Photobacterium_phosphoreum_A38_bc82__testmultiplegenomes.RAST.CDS.3955 or Photobacterium_phosphoreum_A38_bc82__testmultiplegenomes.RAST.CDS.3956 or Photobacterium_phosphoreum_A38_bc82__testmultiplegenomes.RAST.CDS.1241 | -
uracil transport in via proton symport | proton [extracellular space] + uracil [extracellular space] => proton [cytosol] + uracil [cytosol] | several | - | Photobacterium_phosphoreum_A38_bc82__testmultiplegenomes.RAST.CDS.3163 or Photobacterium_phosphoreum_A38_bc82__testmultiplegenomes.RAST.CDS.3163 | -
L-valine reversible transport via proton symport | proton [extracellular space] + L-valine [extracellular space] <=> proton [cytosol] + L-valine [cytosol] | several | - | Photobacterium_phosphoreum_A38_bc82__testmultiplegenomes.RAST.CDS.2224 | -
xanthine transport in via proton symport | proton [extracellular space] + Xanthine [extracellular space] => proton [cytosol] + Xanthine [cytosol] | several | - | (Photobacterium_phosphoreum_A38_bc82__testmultiplegenomes.RAST.CDS.2581 or Photobacterium_phosphoreum_A38_bc82__testmultiplegenomes.RAST.CDS.3433 or Photobacterium_phosphoreum_A38_bc82__testmultiplegenomes.RAST.CDS.2582) or (Photobacterium_phosphoreum_A38_bc82__testmultiplegenomes.RAST.CDS.2581 or Photobacterium_phosphoreum_A38_bc82__testmultiplegenomes.RAST.CDS.2582) | -
D-Xylose Reversible Transport | aldehydo-D-xylose [extracellular space] <=> aldehydo-D-xylose [cytosol] | several | - | Photobacterium_phosphoreum_A38_bc82__testmultiplegenomes.RAST.CDS.4581 | -
zinc transport via ABC system | ATP [cytosol] + Water [cytosol] + Zinc [extracellular space] => ADP [cytosol] + proton [cytosol] + hydrogenphosphate [cytosol] + Zinc [cytosol] | several | 3.6.3.5 | (Photobacterium_phosphoreum_A38_bc82__testmultiplegenomes.RAST.CDS.1372 or Photobacterium_phosphoreum_A38_bc82__testmultiplegenomes.RAST.CDS.4630) or (Photobacterium_phosphoreum_A38_bc82__testmultiplegenomes.RAST.CDS.4631 or Photobacterium_phosphoreum_A38_bc82__testmultiplegenomes.RAST.CDS.1374 or Photobacterium_phosphoreum_A38_bc82__testmultiplegenomes.RAST.CDS.4632) or ((Photobacterium_phosphoreum_A38_bc82__testmultiplegenomes.RAST.CDS.1373 or Photobacterium_phosphoreum_A38_bc82__testmultiplegenomes.RAST.CDS.4633) and Photobacterium_phosphoreum_A38_bc82__testmultiplegenomes.RAST.CDS.4767) | -
Active Transport | Sodium [extracellular space] + (R)-Pantothenate [extracellular space] <=> Sodium [cytosol] + (R)-Pantothenate [cytosol] | several | - | Photobacterium_phosphoreum_A38_bc82__testmultiplegenomes.RAST.CDS.3460 or Photobacterium_phosphoreum_A38_bc82__testmultiplegenomes.RAST.CDS.2203 or Photobacterium_phosphoreum_A38_bc82__testmultiplegenomes.RAST.CDS.2204 | -
Major Facilitator (Mfs) Tcdb:2.A.18.6.3 | L-glutamate [extracellular space] + Sodium [extracellular space] => L-glutamate [cytosol] + Sodium [cytosol] | several | - | Photobacterium_phosphoreum_A38_bc82__testmultiplegenomes.RAST.CDS.153 or Photobacterium_phosphoreum_A38_bc82__testmultiplegenomes.RAST.CDS.1262 or Photobacterium_phosphoreum_A38_bc82__testmultiplegenomes.RAST.CDS.420 or Photobacterium_phosphoreum_A38_bc82__testmultiplegenomes.RAST.CDS.347 | -
Lysine/Cadaverine antiporter | 1,5-Diaminopentane [cytosol] + proton [extracellular space] + L-lysine [extracellular space] <=> 1,5-Diaminopentane [extracellular space] + proton [cytosol] + L-lysine [cytosol] | several | - | Photobacterium_phosphoreum_A38_bc82__testmultiplegenomes.RAST.CDS.1979 | -
L-lysine transport out via proton antiport reversible | proton [extracellular space] + L-lysine [cytosol] <=> proton [cytosol] + L-lysine [extracellular space] | several | - | Photobacterium_phosphoreum_A38_bc82__testmultiplegenomes.RAST.CDS.3222 | -
Copper transport via ABC system | ATP [cytosol] + Cu2+ [extracellular space] + Water [cytosol] => ADP [cytosol] + Cu2+ [cytosol] + proton [cytosol] + hydrogenphosphate [cytosol] | several | 3.6.3.4 | Photobacterium_phosphoreum_A38_bc82__testmultiplegenomes.RAST.CDS.216 or Photobacterium_phosphoreum_A38_bc82__testmultiplegenomes.RAST.CDS.3227 or Photobacterium_phosphoreum_A38_bc82__testmultiplegenomes.RAST.CDS.744 or Photobacterium_phosphoreum_A38_bc82__testmultiplegenomes.RAST.CDS.3228 or Photobacterium_phosphoreum_A38_bc82__testmultiplegenomes.RAST.CDS.3226 | -
Copper export via ATPase | ATP [cytosol] + Cu2+ [cytosol] + Water [cytosol] => ADP [cytosol] + Cu2+ [extracellular space] + proton [cytosol] + hydrogenphosphate [cytosol] | several | 3.6.3, 3.6.3.4 | Photobacterium_phosphoreum_A38_bc82__testmultiplegenomes.RAST.CDS.744 or Photobacterium_phosphoreum_A38_bc82__testmultiplegenomes.RAST.CDS.3226 or Photobacterium_phosphoreum_A38_bc82__testmultiplegenomes.RAST.CDS.3228 or Photobacterium_phosphoreum_A38_bc82__testmultiplegenomes.RAST.CDS.216 or Photobacterium_phosphoreum_A38_bc82__testmultiplegenomes.RAST.CDS.3227 | -
formate transport in via proton symport | Formate [extracellular space] + proton [extracellular space] <=> Formate [cytosol] + proton [cytosol] | several | - | Photobacterium_phosphoreum_A38_bc82__testmultiplegenomes.RAST.CDS.3272 or Photobacterium_phosphoreum_A38_bc82__testmultiplegenomes.RAST.CDS.3273 or Photobacterium_phosphoreum_A38_bc82__testmultiplegenomes.RAST.CDS.3271 | -
OxalateFormate antiporter | Formate [cytosol] + oxalate(2-) [extracellular space] <=> Formate [extracellular space] + oxalate(2-) [cytosol] | several | - | Photobacterium_phosphoreum_A38_bc82__testmultiplegenomes.RAST.CDS.419 or Photobacterium_phosphoreum_A38_bc82__testmultiplegenomes.RAST.CDS.418 | -
potassium transport via uniport reversible (facilitated diffusion) | potassium [extracellular space] <=> potassium [cytosol] | several | - | - | -
potassium proton antiporter irreversible | proton [extracellular space] + potassium [cytosol] => proton [cytosol] + potassium [extracellular space] | several | - | Photobacterium_phosphoreum_A38_bc82__testmultiplegenomes.RAST.CDS.2707 or Photobacterium_phosphoreum_A38_bc82__testmultiplegenomes.RAST.CDS.2708 | -
potassium irreversible transport  via proton symport | proton [extracellular space] + potassium [extracellular space] => proton [cytosol] + potassium [cytosol] | several | - | Photobacterium_phosphoreum_A38_bc82__testmultiplegenomes.RAST.CDS.2374 or Photobacterium_phosphoreum_A38_bc82__testmultiplegenomes.RAST.CDS.3549 or (Photobacterium_phosphoreum_A38_bc82__testmultiplegenomes.RAST.CDS.2375 or Photobacterium_phosphoreum_A38_bc82__testmultiplegenomes.RAST.CDS.2376 or Photobacterium_phosphoreum_A38_bc82__testmultiplegenomes.RAST.CDS.2453) | -
magnesium transport via ABC system | ATP [cytosol] + Water [cytosol] + magnesium [extracellular space] => ADP [cytosol] + proton [cytosol] + magnesium [cytosol] + hydrogenphosphate [cytosol] | several | 3.6.3.2 | - | -
magnesium transport in/out via permease (no H+) | magnesium [cytosol] <=> magnesium [extracellular space] | several | - | Photobacterium_phosphoreum_A38_bc82__testmultiplegenomes.RAST.CDS.4590 or Photobacterium_phosphoreum_A38_bc82__testmultiplegenomes.RAST.CDS.817 | -

Subsystem: Transport, extracellular